hydroxymethylpyrimidine salvage

Organism: Brassica oleracea var. oleracea
Source: Boleracea_oleraceaCyc enzyme list, placed on PMN pathways by enzyme name (computationally predicted pathway/genome database)

Identifier: PWY-6910
Synonyms: HMP salvage
Pathway class: Thiamine Diphosphate Salvage
Linked pathways: 4-amino-2-methyl-5-(diphosphooxymethyl)pyrimidine -> hydroxymethylpyrimidine salvage -> 4-amino-2-methyl-5-diphosphomethylpyrimidine biosynthesis
Evidence in the reference record: experimental

Summary (from the reference record of this pathway):
General Background Thiamin diphosphate, also known as vitamin B1, is known to play a fundamental role in energy metabolism. It is an essential cofactor for a variety of enzymes such as transketolase, pyruvate dehydrogenase, pyruvate decarboxylase, and α-ketoglutarate dehydrogenase [PMID 15326535]. Its discovery followed from the original early research on the anti-beriberi factor found in rice bran. Beriberi, a neurological disease, was particularly prevalent in Asia, where the refining of rice resulted in the removal of the thiamin-containing husk. Thiamin is synthesized de novo by microorganisms, plants and some lower eukaryotes (e.g. Plasmodium), but not by higher eukaryotes, which must obtain it through their diet. About This Pathway Since the de novo biosynthesis of thiamin diphosphate is a very complex process, many organisms possess various salvage pathways thart enable them to rescue thiamin fragments obtained from the environment. This pathway describes the salvage of hydroxymethylpyrimidine (HMP), a degradation product of thiamin that can be generated by thiaminase enzymes. The salvaged HMP is phosphorylated to form 4-amino-2-methyl-5-diphosphomethylpyrimidine, which is incorporated into the de novo thiamin biosynthetic pathway [PMID 18054064]. In most cases the salvage reaction is catalyzed by the biosynthetic enzyme that catalyzes the following reaction, which is part of the de novo pathway.

Steps:
1. ATP + 4-amino-2-methyl-5-pyrimidinemethanol => H+ + ADP + 4-amino-2-methyl-5-(phosphooxymethyl)pyrimidine (EC 2.7.1.49; OHMETPYRKIN-RXN)
   enzyme: hydroxymethylpyrimidine kinase, encoded by Bo5g039050
2. 4-amino-2-methyl-5-(phosphooxymethyl)pyrimidine + ATP => 4-amino-2-methyl-5-(diphosphooxymethyl)pyrimidine + ADP (EC 2.7.4.7; PYRIMSYN3-RXN)
   enzyme: phosphomethylpyrimidine kinase, encoded by Bo5g039050

Genes (1): Bo5g039050
